EMBL GEMs Methyloceanibacter caenitepidi Gela4: Histidine metabolism
Organism: Methyloceanibacter caenitepidi Gela4
10 reactions and 12 genes.
The model file names no subsystems; reactions are grouped by the subsystem or pathway that their identifiers have in BiGG, VMH, KEGG or MetaCyc, so a group may be only a fragment of its pathway.

- H2O + L-Histidinol phosphate -> L-Histidinol + Phosphate in the cytosol. Histidinol-phosphatase (EC 3.1.3.15), encoded by WP_045363763.1 or WP_045368609.1.
- H2O + L-Histidinol + 2 NAD+ -> 3 H+ + L-Histidine + 2 NADH in the cytosol. Histidinol dehydrogenase (EC 1.1.1.23), encoded by WP_045364956.1.
- H2O + N-Formyl-L-glutamate -> Formate + L-Glutamate + 2 H+ in the cytosol. N-Formyl-L-glutamate amidohydrolase (EC 3.5.1.68), encoded by WP_045368737.1.
- ATP + Alpha-D-Ribose 5-phosphate <-> AMP + H+ + 5-Phospho-alpha-D-ribose 1-diphosphate in the cytosol. Phosphoribosylpyrophosphate synthetase (EC 2.7.6.1), encoded by WP_045368177.1.
- ATP + 5-Phospho-alpha-D-ribose 1-diphosphate -> Diphosphate + 1-(5-Phosphoribosyl)-ATP in the cytosol. ATP phosphoribosyltransferase (EC 2.4.2.17), encoded by WP_045365044.1.
- H2O + 1-(5-Phosphoribosyl)-ATP -> H+ + Diphosphate + 1-(5-Phosphoribosyl)-AMP in the cytosol. Phosphoribosyl-ATP pyrophosphatase (EC 3.6.1.31), encoded by WP_045363748.1 or WP_052464806.1.
- H2O + 1-(5-Phosphoribosyl)-AMP -> 1-(5-Phosphoribosyl)-5-[(5-phosphoribosylamino)methylideneamino]imidazole-4-carboxamide in the cytosol. Phosphoribosyl-AMP cyclohydrolase (EC 3.5.4.19), encoded by WP_045363748.1 or WP_052464806.1.
- 1-(5-Phosphoribosyl)-5-[(5-phosphoribosylamino)methylideneamino]imidazole-4-carboxamide <-> 5-[(5-phospho-1-deoxyribulos-1-ylamino)methylideneamino]-1-(5-phosphoribosyl)imidazole-4-carboxamide in the cytosol. 1-(5-phosphoribosyl)-5-[(5-phosphoribosylamino)methylideneamino)imidazole-4-carboxamide isomerase (EC 5.3.1.16), encoded by WP_045363757.1 or WP_045366698.1.
- L-Glutamine + 5-[(5-phospho-1-deoxyribulos-1-ylamino)methylideneamino]-1-(5-phosphoribosyl)imidazole-4-carboxamide -> 5-Amino-1-(5-Phospho-D-ribosyl)imidazole-4-carboxamide + D-erythro-1-(Imidazol-4-yl)glycerol 3-phosphate + L-Glutamate + H+ in the cytosol. Imidazole-glycerol-3-phosphate synthase (EC 4.1.3.-), encoded by WP_045363751.1 or (WP_045363751.1 and WP_045363760.1).
- D-erythro-1-(Imidazol-4-yl)glycerol 3-phosphate -> H2O + 3-(Imidazol-4-yl)-2-oxopropyl phosphate in the cytosol. Imidazoleglycerol-phosphate dehydratase (EC 4.2.1.19), encoded by WP_045363763.1.